Photosynthesis > photorespiration > hydroxypyruvate reductase activities > peroxisomal hydroxypyruvate reductase (HPR1)
Capsicum annuum, MapMan bin assignment (PLAZA 5.0)

Identifier: 1.3.6.1
Parent bin: Photosynthesis > photorespiration > hydroxypyruvate reductase activities

Genes assigned to this bin (2):
- CAN.G588.84
- CAN.G1040.7
